Urate degradation in Novosphingobium nitrogenifigens DSM 19370

Class: Purine metabolism. Proteins placed by automatic annotation (unreviewed entries).

Sub-pathway: (S)-allantoin from urate
Step 3 of 3: 2-oxo-4-hydroxy-4-carboxy-5-ureidoimidazoline decarboxylase (EC 4.1.1.97). Genes: Y88_2427 (F1Z6I3)
  5-hydroxy-2-oxo-4-ureido-2,5-dihydro-1H-imidazole-5-carboxylate + H(+) = (S)-allantoin + CO2 [RHEA:26301]
